Propanoate metabolism - Bacillus subtilis subsp. subtilis 168
KEGG pathway bsu00640
Organism: Bacillus subtilis subsp. subtilis 168 (Prokaryotes > Bacteria > Bacilli > Bacillus)
Class: Metabolism > Carbohydrate metabolism

Reactions:
- Propanoyl-CoA <=> Propenoyl-CoA. Electron-transferring flavoprotein + Propanoyl-CoA <=> Reduced electron-transferring flavoprotein + Propenoyl-CoA (R04432, EC 1.3.8.1). Catalysed by butyryl-CoA dehydrogenase: acdA (BSU37170).
- 3-Oxopropanoate => Acetyl-CoA. 3-Oxopropanoate + CoA + NAD+ <=> Acetyl-CoA + CO2 + NADH + H+ (R00705, EC 1.2.1.18, 1.2.1.27). Catalysed by malonate-semialdehyde dehydrogenase (acetylating) / methylmalonate-semialdehyde dehydrogenase: mmsA (BSU39760).
- 3-Oxopropanoate => Acetyl-CoA. 3-Oxopropanoate + CoA + NADP+ <=> Acetyl-CoA + CO2 + NADPH + H+ (R00706, EC 1.2.1.18). Catalysed by malonate-semialdehyde dehydrogenase (acetylating) / methylmalonate-semialdehyde dehydrogenase: mmsA.
- Propanoyl-CoA => (S)-Methylmalonyl-CoA. ATP + Propanoyl-CoA + HCO3- <=> ADP + Orthophosphate + (S)-Methylmalonyl-CoA (R01859, EC 6.4.1.3). Catalysed by propionyl-CoA carboxylase beta subunit: yqjD (BSU23920).
- (S)-Methylmalonyl-CoA <=> (R)-Methylmalonyl-CoA. (R)-Methylmalonyl-CoA <=> (S)-Methylmalonyl-CoA (R02765, EC 5.1.99.1). Catalysed by methylmalonyl-CoA/ethylmalonyl-CoA epimerase: yqjC (BSU23930).
- Oxaloacetate + Propanoyl-CoA <=> 2-Methylcitrate. 2-Methylcitrate + CoA <=> Propanoyl-CoA + Oxaloacetate + H2O (R00931, EC 2.3.3.5). Catalysed by 2-methylcitrate synthase: citZ (BSU29140).
- 2-Methylcitrate => (Z)-But-2-ene-1,2,3-tricarboxylate. 2-Methylcitrate <=> (Z)-But-2-ene-1,2,3-tricarboxylate + H2O (R04424, EC 4.2.1.79). Catalysed by 2-methylcitrate dehydratase: prpD (BSU24130).
- (Z)-But-2-ene-1,2,3-tricarboxylate <=> (2S,3R)-3-Hydroxybutane-1,2,3-tricarboxylate. (2S,3R)-3-Hydroxybutane-1,2,3-tricarboxylate <=> (Z)-But-2-ene-1,2,3-tricarboxylate + H2O (R04425, EC 4.2.1.99). Catalysed by aconitate hydratase A / 2-methylisocitrate dehydratase: citB (BSU18000).
- (2S,3R)-3-Hydroxybutane-1,2,3-tricarboxylate <=> Succinate. (2S,3R)-3-Hydroxybutane-1,2,3-tricarboxylate <=> Pyruvate + Succinate (R00409, EC 4.1.3.30). Catalysed by methylisocitrate lyase: prpB (BSU24120).
- Propanoyl-CoA <=> Propionyladenylate. Propionyladenylate + CoA <=> AMP + Propanoyl-CoA (R00926, EC 6.2.1.1). Catalysed by acetyl-CoA synthetase: ytcI (BSU29560), acsA (BSU29680).
- Propionyladenylate <=> Propanoate. ATP + Propanoate <=> Diphosphate + Propionyladenylate (R01354, EC 6.2.1.1). Catalysed by acetyl-CoA synthetase: ytcI, acsA.
- Propanoyl phosphate <=> Propanoyl-CoA. Propanoyl-CoA + Orthophosphate <=> Propanoyl phosphate + CoA (R00921, EC 2.3.1.8). Catalysed by phosphate acetyltransferase: eutD (BSU37660).
- Thiamin diphosphate + 2-Oxobutanoate => 2-(alpha-Hydroxypropyl)thiamine diphosphate. 2-Oxobutanoate + Thiamin diphosphate <=> 2-(alpha-Hydroxypropyl)thiamine diphosphate + CO2 (R10996, EC 1.2.4.4). Catalysed by 2-oxoisovalerate dehydrogenase E1 component subunit alpha: bkdAA (BSU24050); 2-oxoisovalerate dehydrogenase E1 component subunit beta: bkdAB (BSU24040).
- 2-(alpha-Hydroxypropyl)thiamine diphosphate + Enzyme N6-(lipoyl)lysine <=> Enzyme N6-(S-propyldihydrolipoyl)lysine + Thiamin diphosphate (R10997, EC 1.2.4.4). Catalysed by 2-oxoisovalerate dehydrogenase E1 component subunit alpha: bkdAA; 2-oxoisovalerate dehydrogenase E1 component subunit beta: bkdAB.
- Enzyme N6-(S-propyldihydrolipoyl)lysine => Enzyme N6-(dihydrolipoyl)lysine + Propanoyl-CoA. Propanoyl-CoA + Enzyme N6-(dihydrolipoyl)lysine <=> CoA + Enzyme N6-(S-propyldihydrolipoyl)lysine (R10998, EC 2.3.1.168). Catalysed by 2-oxoisovalerate dehydrogenase E2 component (dihydrolipoyl transacylase): bkdB (BSU24030).
- Enzyme N6-(dihydrolipoyl)lysine => Enzyme N6-(lipoyl)lysine. Enzyme N6-(dihydrolipoyl)lysine + NAD+ <=> Enzyme N6-(lipoyl)lysine + NADH + H+ (R07618, EC 1.8.1.4). Catalysed by dihydrolipoyl dehydrogenase: acoL (BSU08090), pdhD (BSU14610), lpdV (BSU24060).
- Propanoate <=> Propanoyl phosphate. ATP + Propanoate <=> ADP + Propanoyl phosphate (R01353, EC 2.7.2.1). Catalysed by acetate kinase: ackA (BSU29470).
- Propenoyl-CoA => Propanoyl-CoA. Propanoyl-CoA + NADP+ <=> Propenoyl-CoA + NADPH + H+ (R00919, EC 1.3.1.-). Catalysed by acrylyl-CoA reductase (NADPH): yhfP (BSU10320).
- beta-Alanine <=> 3-Oxopropanoate. beta-Alanine + 2-Oxoglutarate <=> 3-Oxopropanoate + L-Glutamate (R00908, EC 2.6.1.19). Catalysed by 4-aminobutyrate aminotransferase / (S)-3-amino-2-methylpropionate transaminase / 5-aminovalerate transaminase: gabT (BSU03900).
- Acetyl-CoA => Malonyl-CoA. ATP + Acetyl-CoA + HCO3- <=> ADP + Orthophosphate + Malonyl-CoA (R00742, EC 6.4.1.2). Catalysed by acetyl-CoA carboxylase, biotin carboxylase subunit: yngH (BSU18240), accC (BSU24340); acetyl-CoA carboxylase carboxyl transferase subunit alpha: accA (BSU29200); acetyl-CoA carboxylase carboxyl transferase subunit beta: accD (BSU29210); acetyl-CoA carboxylase biotin carboxyl carrier protein: yngHB (BSU18239), accB (BSU24350).
- (S)-Methylmalonate semialdehyde => Propanoyl-CoA. (S)-Methylmalonate semialdehyde + CoA + NAD+ <=> Propanoyl-CoA + CO2 + NADH + H+ (R00935, EC 1.2.1.27). Catalysed by malonate-semialdehyde dehydrogenase (acetylating) / methylmalonate-semialdehyde dehydrogenase: mmsA.
- Succinate <=> Succinyl-CoA. ATP + Succinate + CoA <=> ADP + Orthophosphate + Succinyl-CoA (R00405, EC 6.2.1.5). Catalysed by succinyl-CoA synthetase alpha subunit: sucD (BSU16100); succinyl-CoA synthetase beta subunit: sucC (BSU16090).
- 2-Hydroxybutanoic acid <=> 2-Oxobutanoate. 2-Hydroxybutanoic acid + NAD+ <=> 2-Oxobutanoate + NADH + H+ (R01000, EC 1.1.1.27). Catalysed by L-lactate dehydrogenase: ldh (BSU03050).
- Glycerone phosphate => Methylglyoxal. Glycerone phosphate <=> Methylglyoxal + Orthophosphate (R01016, EC 4.2.3.3). Catalysed by methylglyoxal synthase: mgsA (BSU22480).
- (S)-Lactaldehyde <=> Methylglyoxal. (S)-Lactaldehyde + NADP+ <=> Methylglyoxal + NADPH + H+ (R02260, EC 1.1.1.283). Catalysed by methylglyoxal/glyoxal reductase: ytbE (BSU29050), yvgN (BSU33400).

Compounds on the reference map, across all species:
Acetyl-CoA; Succinate; Thiamin diphosphate; Malonyl-CoA; Succinyl-CoA; beta-Alanine; Propanoyl-CoA; 2-Oxobutanoate; Glycerone phosphate; Propanoate; (S)-Lactate; 3-Oxopropanoate; (S)-Lactaldehyde; Propanal; Acrylic acid; Methylglyoxal; Propane-1,2-diol; (S)-Methylmalonyl-CoA; Propynoate; Lactoyl-CoA; Propenoyl-CoA; 3-Hydroxypropanoate; (R)-Methylmalonyl-CoA; Methylmalonate; 2-Methylcitrate; beta-Alanyl-CoA; Propanoyl phosphate; (Z)-But-2-ene-1,2,3-tricarboxylate; (2S,3R)-3-Hydroxybutane-1,2,3-tricarboxylate; Hydroxyacetone; 3-Hydroxypropionyl-CoA; Propane-1-ol; Propionyladenylate; 2-Hydroxybutanoic acid; 3-Oxopropionyl-CoA; (S)-Methylmalonate semialdehyde; Enzyme N6-(lipoyl)lysine; Enzyme N6-(dihydrolipoyl)lysine; 2-(alpha-Hydroxypropyl)thiamine diphosphate; Enzyme N6-(S-propyldihydrolipoyl)lysine; 2-Methyl-trans-aconitate

Modules complete in this genome:
- Methylcitrate cycle (M00982)

Related pathways:
- Glycolysis / Gluconeogenesis; Citrate cycle (TCA cycle); Glycine, serine and threonine metabolism; Cysteine and methionine metabolism; Valine, leucine and isoleucine degradation; beta-Alanine metabolism; Pyruvate metabolism; C5-Branched dibasic acid metabolism; Pantothenate and CoA biosynthesis
